Polypeptide chain elongation in Chimaeribacter arupi

Class: Protein biosynthesis. Proteins placed by automatic annotation (unreviewed entries).

Other members. Genes: efp (CYR34_19775, A0A2N5EHY5)
